Lipid IV(A) biosynthesis in Caenispirillum bisanense

Class: Glycolipid biosynthesis. Proteins placed by automatic annotation (unreviewed entries).

Sub-pathway: lipid IV(A) from (3R)-3-hydroxytetradecanoyl-[acyl-carrier-protein] and UDP-N-acetyl-alpha-D-glucosamine
Step 1 of 6: acyl-[acyl-carrier-protein]--UDP-N-acetylglucosamine O-acyltransferase (EC 2.3.1.129). Genes: lpxA (SAMN05421508_12037, A0A286H1J0)
  a (3R)-hydroxyacyl-[ACP] + UDP-N-acetyl-alpha-D-glucosamine = a UDP-3-O-[(3R)-3-hydroxyacyl]-N-acetyl-alpha-D-glucosamine + holo-[ACP] [RHEA:67812]
Step 2 of 6: UDP-3-O-acyl-N-acetylglucosamine deacetylase (EC 3.5.1.108). Genes: lpxC (SAMN05421508_101571, A0A286G4U6)
  a UDP-3-O-[(3R)-3-hydroxyacyl]-N-acetyl-alpha-D-glucosamine + H2O = a UDP-3-O-[(3R)-3-hydroxyacyl]-alpha-D-glucosamine + acetate [RHEA:67816]
Step 6 of 6: tetraacyldisaccharide 4'-kinase (EC 2.7.1.130). Genes: lpxK (SAMN05421508_101730, A0A286G614)
  a lipid A disaccharide + ATP = a lipid IVA + ADP + H(+) [RHEA:67840]
